TRNA-queuosine biosynthesis in Acinetobacter qingfengensis

Class: tRNA modification. Proteins placed by automatic annotation (unreviewed entries).

Member: tRNA-guanosine(34) preQ1 transglycosylase (EC 2.4.2.29). Genes: tgt (BJI46_04015, A0A1E7R372)
  7-aminomethyl-7-carbaguanine + guanosine(34) in tRNA = 7-aminomethyl-7-carbaguanosine(34) in tRNA + guanine [RHEA:24104]
Member: S-adenosylmethionine:tRNA ribosyltransferase-isomerase (EC 2.4.99.17). Genes: queA (BJI46_03990, A0A1E7R2U4)
  7-aminomethyl-7-carbaguanosine(34) in tRNA + S-adenosyl-L-methionine = epoxyqueuosine(34) in tRNA + adenine + L-methionine + 2 H(+) [RHEA:32155]
Member: epoxyqueuosine reductase (EC 1.17.99.6). Genes: queG (BJI46_02720, A0A1E7R944), queH (BJI46_10580, A0A1E7RDA4)
  epoxyqueuosine(34) in tRNA + AH2 = queuosine(34) in tRNA + A + H2O [RHEA:32159]
